Organism: Alicycliphilus denitrificans K601. Proteins placed by automatic annotation (unreviewed entries).

Sub-pathway: dinitrogen from nitrate
Step 4 of 4: nitrous-oxide reductase (EC 1.7.2.4). Genes: nosZ (Alide2_1370, F4GDV5)
  N2 + 2 Fe(III)-[cytochrome c] + H2O = nitrous oxide + 2 Fe(II)-[cytochrome c] + 2 H(+) [RHEA:43108]

Pathway: nitrate reduction (denitrification) (nitrogen metabolism) in Alicycliphilus denitrificans K601.
